A KEGG organism pathway
Organism: Paramuribaculum intestinale (Prokaryotes > Bacteria > Bacteroidota > Paramuribaculum)
Derived from the reference map by orthology, which does not show that the pathway is active here.
Only part of this genome's gene assignments is listed here.

[Reaction sequence 1 (genes listed for only part of it)]
1. Phosphoenolpyruvate + D-Erythrose 4-phosphate => 2-Dehydro-3-deoxy-D-arabino-heptonate 7-phosphate. Reaction R01826.
2. 2-Dehydro-3-deoxy-D-arabino-heptonate 7-phosphate => 3-Dehydroquinate. 2-Dehydro-3-deoxy-D-arabino-heptonate 7-phosphate <=> 3-Dehydroquinate + Orthophosphate (R03083, EC 4.2.3.4). Catalysed by 3-dehydroquinate synthase: aroB (NF347_12955).
3. 3-Dehydroquinate <=> 3-Dehydroshikimate. 3-Dehydroquinate <=> 3-Dehydroshikimate + H2O (R03084, EC 4.2.1.10). Catalysed by 3-dehydroquinate dehydratase II: aroQ (NF347_11905).
4. 3-Dehydroshikimate <=> Shikimate. Reaction R02413.
5. Shikimate => Shikimate 3-phosphate. ATP + Shikimate <=> ADP + Shikimate 3-phosphate (R02412, EC 2.7.1.71). Catalysed by shikimate kinase: NF347_12145.
6. Shikimate 3-phosphate <=> 5-O-(1-Carboxyvinyl)-3-phosphoshikimate. Phosphoenolpyruvate + Shikimate 3-phosphate <=> Orthophosphate + 5-O-(1-Carboxyvinyl)-3-phosphoshikimate (R03460, EC 2.5.1.19). Catalysed by 3-phosphoshikimate 1-carboxyvinyltransferase: NF347_10180.
7. 5-O-(1-Carboxyvinyl)-3-phosphoshikimate => Chorismate. 5-O-(1-Carboxyvinyl)-3-phosphoshikimate <=> Chorismate + Orthophosphate (R01714, EC 4.2.3.5). Catalysed by chorismate synthase: aroC (NF347_06570).

[Reaction sequence 2]
1. Chorismate <=> Prephenate (R01715, EC 5.4.99.5). Catalysed by chorismate mutase: NF347_04250.
2. Prephenate => Phenylpyruvate. Prephenate <=> Phenylpyruvate + H2O + CO2 (R01373, EC 4.2.1.51). Catalysed by prephenate dehydratase: NF347_04260.
3. Phenylpyruvate <=> L-Phenylalanine. L-Phenylalanine + 2-Oxoglutarate <=> Phenylpyruvate + L-Glutamate (R00694, EC 2.6.1.1). Catalysed by aspartate aminotransferase: NF347_04680, NF347_09300.

[Further reactions]
  Indoleglycerol phosphate <=> L-Tryptophan. L-Serine + Indoleglycerol phosphate <=> L-Tryptophan + D-Glyceraldehyde 3-phosphate + H2O (R02722, EC 4.2.1.20). Catalysed by tryptophan synthase beta chain: NF347_13160.
  3-(4-Hydroxyphenyl)pyruvate <=> L-Tyrosine. L-Tyrosine + 2-Oxoglutarate <=> 3-(4-Hydroxyphenyl)pyruvate + L-Glutamate (R00734, EC 2.6.1.1). Catalysed by aspartate aminotransferase: NF347_04680, NF347_09300.
  L-Arogenate => L-Phenylalanine. L-Arogenate <=> L-Phenylalanine + H2O + CO2 (R00691, EC 4.2.1.51). Catalysed by prephenate dehydratase: NF347_04260.
  Indoleglycerol phosphate <=> Indole. Indoleglycerol phosphate <=> Indole + D-Glyceraldehyde 3-phosphate (R02340, EC 4.2.1.20). Catalysed by tryptophan synthase beta chain: NF347_13160.
  Indole => L-Tryptophan. L-Serine + Indole <=> L-Tryptophan + H2O (R00674, EC 4.2.1.20). Catalysed by tryptophan synthase beta chain: NF347_13160.

The pathway described above: Phenylalanine, tyrosine and tryptophan biosynthesis - Paramuribaculum intestinale
KEGG pathway pii00400
Class: Metabolism > Amino acid metabolism
